Organism: Gloeobacter violaceus PCC 7421, genome GCF_000011385.1 (Cyanobacteriota); 6 of 11 orthologous groups of one pathway present.

- SsnA, Cytosine deaminase (COG0402; EC 3.5.4.1): GLL_RS13070 (WP_011142523.1, 428 aa), GLL_RS18145 (WP_011143507.1, 375 aa)
- Upp, Uracil phosphoribosyltransferase (COG0035; EC 2.4.2.9): GLL_RS00320 (WP_011140067.1, 222 aa)
- PyrR, Uracil phosphoribosyltransferase (COG2065; EC 2.4.2.9): GLL_RS04315 (WP_011140829.1, 176 aa)
- Udk, Uridine kinase (COG0572; EC 2.7.1.48): GLL_RS10995 (WP_164928941.1, 334 aa), GLL_RS11875 (WP_011142293.1, 331 aa), GLL_RS22770 (WP_011144407.1, 309 aa)
- NrdA, Ribonucleotide reductase alpha subunit (COG0209; EC 1.17.4.1): GLL_RS20425 (WP_011143954.1, 1566 aa)
- URH1, Pyrimidine-specific ribonucleoside hydrolase (COG1957; EC 3.2.2.8): GLL_RS12810 (WP_011142474.1, 303 aa)
Not found in this genome: Cdd (COG0295), DeoA (COG0213), NrdB (COG0208), Tdk (COG1435), Udp (COG2820)

Pathway or system: Pyrimidine salvage.
